Purine metabolism in Corynebacterium sanguinis
Subsystem of 570374.3 (emmamglass/ProbioticsAndWomensHealth), a genome-scale metabolic model of Corynebacterium sanguinis. It holds 68 reactions and 84 genes.
The model file names no subsystems; reactions are grouped by the subsystem or pathway that their identifiers have in BiGG, VMH, KEGG or MetaCyc, so a group may be only a fragment of its pathway.
Identifiers like rub:GBA63_18945 are KEGG genes, often of other species, which seem to stand in for this genome's matching genes.

1. 3.6.4.9-RXN, EC 3.6.1.15, 3.6.1.3, 3.6.1.5
   H2O + ATP → ADP + Phosphate + H+  (cytosol)
   Genes: rub:GBA63_18945 or rdn:HMPREF0733_10239 or mana:MAMMFC1_02834 or tsu:Tresu_2267 or mhas:MHAS_02781 or gps:C427_1952 or psl:Psta_3528 or tmai:FVE67_00670 or csan:E3227_03060 or csan:E3227_04515 or aaxa:NCTC10138_00241

2. Sulfate Adenylyltransferase, EC 2.7.7.4
   APS + PPi → Sulfate + ATP  (cytosol)
   Genes: brk:CWS35_01960 or ckl:CKL_1795 or aol:S58_11700 or pht:BLM14_12880 or csan:E3227_05125 or rpc:RPC_4017 or xau:Xaut_1400 or csan:E3227_05130

3. Adenylylsulfate Kinase, EC 2.7.1.25
   ATP + APS ⇌ 3-phosphoadenylylsulfate + ADP + H+  (cytosol)
   Genes: brk:CWS35_01960 or aol:S58_11700 or pht:BLM14_12880 or rpc:RPC_4017 or xau:Xaut_1400

4. Phosphoribosylaminoimidazole-Succinocarboxamide Synthetase, EC 6.3.2.6
   L-Aspartate + 5'-Phosphoribosyl-4-carboxy-5-aminoimidazole + ATP → SAICAR + ADP + Phosphate + 2 H+  (cytosol)
   Genes: pra:PALO_01055 or csan:E3227_05745

5. 6-N-(1,2-Dicarboxyethyl)Amp Amp-Lyase, EC 4.3.2.2
   SAICAR ⇌ AICAR + Fumarate  (cytosol)
   Genes: csan:E3227_05735

6. 6-N-(1,2-dicarboxyethyl)AMP AMP-lyase, EC 4.3.2.2
   Adenylosuccinate ⇌ AMP + Fumarate  (cytosol)
   Genes: csan:E3227_05735

7. 10-Formyltetrahydrofolate:5'-phosphoribosyl-5-amino-4-, EC 2.1.2.3
   10-Formyltetrahydrofolate + AICAR ⇌ FAICAR + Tetrahydrofolate  (cytosol)
   Genes: csan:E3227_00655

8. Phosphoribosylglycinamide Formyltransferase, EC 2.1.2.2
   10-Formyltetrahydrofolate + GAR ⇌ H+ + Tetrahydrofolate + N-Formyl-GAR  (cytosol)
   Genes: csan:E3227_00660 or csan:E3227_05285

9. Phosphoribosylformylglycinamidine Synthase, EC 6.3.5.3
   H2O + ATP + L-Glutamine + N-Formyl-GAR → ADP + Phosphate + L-Glutamate + H+ + 5'-Phosphoribosylformylglycinamidine  (cytosol)
   Genes: opr:Ocepr_0685

10. Phosphoribosylformylglycinamidine Cyclo-Ligase, EC 6.3.3.1
   5'-Phosphoribosylformylglycinamidine + ATP ⇌ AIR + ADP + Phosphate + H+  (cytosol)
   Genes: csan:E3227_05795

11. 5-Amino-1-(5-Phospho-D-Ribosyl)Imidazole:Carbon-Dioxide Ligase (Adp-Forming), EC 6.3.4.18
   ATP + H2CO3 + AIR → 5-phosphoribosyl-5-carboxyaminoimidazole + ADP + Phosphate + 2 H+  (cytosol)
   Genes: csan:E3227_01605

12. IMP 1,2-hydrolase (decyclizing), EC 2.1.2.3, 3.5.4.10
   FAICAR → H2O + IMP  (cytosol)
   Genes: csan:E3227_00655

13. IMP dehydrogenase, EC 1.1.1.205
   IMP + H2O + NAD ⇌ XMP + NADH + H+  (cytosol)
   Genes: csan:E3227_02060 or csan:E3227_02065 or cno:NT01CX_0460 or mka:MK1600 or pfu:PF0285

14. Xanthosine 5'-Phosphate Phosphohydrolase, EC 3.1.3.5
   H2O + XMP → Phosphate + Xanthosine  (cytosol)
   Genes: bana:BARAN1_0251 or krs:EQG70_14095 or mpal:BO218_08600 or bln:Blon_2163 or csan:E3227_10920

15. RXN0-363, EC 3.2.2.1, 3.2.2.8
   Xanthosine + H2O ⇌ D-Ribose + XAN  (cytosol)
   Genes: csan:E3227_08275 or csan:E3227_10650

16. Xmp:Pyrophosphate Phosphoribosyltransferase, EC 2.4.2.22, 2.4.2.8
   PRPP + XAN → PPi + H+ + XMP  (cytosol)
   Genes: csan:E3227_05490

17. Gmp Synthetase, EC 6.3.4.1, 6.3.5.2
   ATP + NH3 + XMP → PPi + AMP + 3 H+ + GMP  (cytosol)
   Genes: csan:E3227_02055 or csan:E3227_09210 or csan:E3227_09185

18. 5'-AMP nucleotidase, EC 3.1.3.5
   H2O + GMP ⇌ Phosphate + Guanosine  (cytosol)
   Genes: bana:BARAN1_0251 or krs:EQG70_14095 or mpal:BO218_08600 or bln:Blon_2163 or csan:E3227_10920

19. Guanosine ribohydrolase, EC 3.2.2.1
   Guanosine + H2O ⇌ Guanine + beta-D-Ribofuranose  (cytosol)
   Genes: csan:E3227_08275 or csan:E3227_10650

20. Guanine Deaminase, EC 3.5.4.3
   H2O + H+ + Guanine → NH3 + XAN  (cytosol)
   Genes: rru:Rru_A0650 or csan:E3227_07920

21. Diphosphate 5-Phospho-Alpha-D-Ribosyltransferase, EC 2.4.2.22, 2.4.2.7, 2.4.2.8
   PRPP + Guanine → GMP + PPi + H+  (cytosol)
   Genes: csan:E3227_05490 or syf:Synpcc7942_2454 or csan:E3227_08765

22. Guanylate Kinase, EC 2.7.4.8
   ATP + H+ + GMP ⇌ ADP + GDP  (cytosol)
   Genes: pvn:A7sIIA15_03470 or csan:E3227_08965

23. Inosinase, EC 3.2.2.1, 3.2.2.2
   Inosine + H2O ⇌ HYXN + beta-D-Ribofuranose  (cytosol)
   Genes: csan:E3227_08275 or csan:E3227_10650

24. Hypoxanthine Phosphoribosyltransferase, EC 2.4.2.8
   PRPP + HYXN → PPi + H+ + IMP  (cytosol)
   Genes: csan:E3227_05490

25. 5'-AMP nucleotidase, EC 3.1.3.5, 3.1.3.99
   H2O + IMP ⇌ Phosphate + Inosine  (cytosol)
   Genes: bana:BARAN1_0251 or krs:EQG70_14095 or mpal:BO218_08600 or bln:Blon_2163 or csan:E3227_10920

26. ADENYLOSUCCINATE-SYNTHASE-RXN, EC 6.3.4.4
   GTP + L-Aspartate + IMP → Phosphate + GDP + 2 H+ + Adenylosuccinate  (cytosol)
   Genes: csan:E3227_05280

27. N-Ribosyladenine Ribohydrolase, EC 3.2.2.1, 3.2.2.7
   Adenosine + H2O ⇌ Adenine + beta-D-Ribofuranose  (cytosol)
   Genes: csan:E3227_08275 or csan:E3227_10650

28. Amp Phosphoribohydrolase, EC 3.2.2.4
   H2O + AMP ⇌ alpha-D-Ribose 5-phosphate + Adenine  (cytosol)
   Genes: csan:E3227_03745 or cov:EKO29_08565

29. ADENPRIBOSYLTRAN-RXN, EC 2.4.2.7, 2.4.2.8
   PRPP + Adenine → PPi + AMP + H+  (cytosol)
   Genes: csan:E3227_05490 or syf:Synpcc7942_2454 or csan:E3227_08765

30. GMP synthase, EC 6.3.5.2
   H2O + ATP + L-Glutamine + XMP → PPi + AMP + L-Glutamate + 3 H+ + GMP  (cytosol)
   Genes: csan:E3227_02055 or csan:E3227_09210 or csan:E3227_09185

31. Glutamine Ribosylpyrophosphate 5-Phosphate Amidotransferase, EC 2.4.2.14
   H2O + L-Glutamine + PRPP → 5-Phosphoribosylamine + PPi + L-Glutamate + H+  (cytosol)
   Genes: csan:E3227_05790

32. Phosphoribosylglycinamide Synthetase, EC 6.3.4.13
   ATP + Glycine + 5-Phosphoribosylamine → ADP + Phosphate + H+ + GAR  (cytosol)
   Genes: csan:E3227_05725

33. Adp-Ribose Pyrophosphatase, EC 3.6.1.-, 3.6.1.13, 3.6.1.21
   ADPribose + H2O → ribose-5-phosphate + AMP + 2 H+  (cytosol)
   Genes: mta:Moth_1504 or pacr:FXN63_07645

34. Gtp Diphosphokinase, EC 2.7.6.5
   ATP + GTP ⇌ AMP + 2 H+ + Guanosine 5'-triphosphate,3'-diphosphate  (cytosol)
   Genes: csan:E3227_08770 or teh:GKE56_13260

35. Guanosine-5'-Triphosphate,3'-Diphosphate Pyrophosphatase, EC 3.6.1.11, 3.6.1.40
   Guanosine 5'-triphosphate,3'-diphosphate + H2O → Guanosine 3',5'-bis(diphosphate) + Phosphate + H+  (cytosol)
   Genes: csan:E3227_02825 or csan:E3227_07090 or ckp:ckrop_0553

36. Guanosine-3',5'-bis(diphosphate) 3'-pyrophosphohydrolase, EC 3.1.7.2
   H2O + Guanosine 3',5'-bis(diphosphate) → PPi + GDP  (cytosol)
   Genes: csan:E3227_08770

37. GTP:pyruvate 2-O-phosphotransferase, EC 2.7.1.40
   GDP + Phosphoenolpyruvate + H+ ⇌ Pyruvate + GTP  (cytosol)
   Genes: csan:E3227_07840

38. dATP:pyruvate O2-phosphotransferase, EC 2.7.1.40
   Phosphoenolpyruvate + H+ + dGDP ⇌ Pyruvate + dGTP  (cytosol)
   Genes: csan:E3227_07840

39. dATP:pyruvate 2-O-phosphotransferase, EC 2.7.1.40
   Phosphoenolpyruvate + H+ + dADP ⇌ Pyruvate + dATP  (cytosol)
   Genes: csan:E3227_07840

40. Dadp Phosphotransferase, EC 2.7.4.6
   ATP + dADP ⇌ ADP + dATP  (cytosol)
   Genes: csan:E3227_06570

41. dGTP triphosphohydrolase, EC 3.1.5.1
   H2O + dGTP ⇌ Deoxyguanosine + Triphosphate + H+  (cytosol)
   Genes: csan:E3227_07030

42. 2'-Deoxyguanosine 5'-triphosphate diphosphohydrolase, EC 3.6.1.-, 3.6.1.19
   H2O + dGTP → PPi + 2 H+ + dGMP  (cytosol)
   Genes: gct:GC56T3_0826 or csan:E3227_07050 or csan:E3227_06190

43. 2'-Deoxyguanosine 5'-monophosphate phosphohydrolase, EC 3.1.3.5
   dGMP + H2O → Phosphate + Deoxyguanosine  (cytosol)
   Genes: bana:BARAN1_0251 or krs:EQG70_14095 or mpal:BO218_08600 or bln:Blon_2163 or csan:E3227_10920

44. Dgmp Phosphotransferase, EC 2.7.4.12, 2.7.4.8
   ATP + H+ + dGMP ⇌ ADP + dGDP  (cytosol)
   Genes: pvn:A7sIIA15_03470 or csan:E3227_08965

45. 2'-Deoxyguanosine 5'-diphosphate:oxidized-thioredoxin, EC 1.17.4.1
   GDP + trdrd ⇌ H2O + dGDP + trdox  (cytosol)
   Genes: csan:E3227_06120 or pzi:CWO85_01355 or csan:E3227_06110

46. Dgdp Phosphotransferase, EC 2.7.4.6
   ATP + dGDP ⇌ ADP + dGTP  (cytosol)
   Genes: csan:E3227_06570

47. 2'-Deoxyadenosine 5'-diphosphate:oxidized-thioredoxin, EC 1.17.4.1
   ADP + trdrd ⇌ H2O + dADP + trdox  (cytosol)
   Genes: csan:E3227_06120 or pzi:CWO85_01355 or csan:E3227_06110

48. Atp:Damp Phosphotransferase, EC 2.7.4.11, 2.7.4.3
   ATP + H+ + dAMP ⇌ ADP + dADP  (cytosol)
   Genes: csan:E3227_02265

49. Adenylate Cyclase, Nucleus, EC 4.6.1.1
   ATP → cAMP + PPi + H+  (cytosol)
   Genes: emx:FKV68_21460 or bof:FQV39_14950 or ter:Tery_3412 or csan:E3227_03155 or aba:Acid345_2395 or arp:NIES39_E02730 or fri:FraEuI1c_6737

50. Guanylate Cyclase, Nucleus, EC 4.6.1.1, 4.6.1.2
   GTP → cGMP + PPi + H+  (cytosol)
   Genes: emx:FKV68_21460 or bof:FQV39_14950 or ter:Tery_3412 or csan:E3227_03155 or aba:Acid345_2395 or arp:NIES39_E02730 or fri:FraEuI1c_6737

51. 5-carboxyamino-1-(5-phospho-D-ribosyl)imidazole carboxymutase, EC 5.4.99.18
   5'-Phosphoribosyl-4-carboxy-5-aminoimidazole → 5-phosphoribosyl-5-carboxyaminoimidazole + H+  (cytosol)
   Genes: csan:E3227_01600

52. 5'-Nucleotidase, EC 3.1.3.5
   H2O + AMP → Phosphate + Adenosine  (cytosol)
   Genes: bana:BARAN1_0251 or krs:EQG70_14095 or mpal:BO218_08600 or bln:Blon_2163 or csan:E3227_10920

53. 2'-Deoxyadenosine 5'-monophosphate phosphohydrolase, EC 3.1.3.5
   dAMP + H2O → Deoxyadenosine + Phosphate  (cytosol)
   Genes: bana:BARAN1_0251 or krs:EQG70_14095 or mpal:BO218_08600 or bln:Blon_2163 or csan:E3227_10920

54. P1,P4-Bis(5'-nucleosyl)-tetraphosphate nucleotidohydrolase, EC 3.6.1.17
   XppppX + H2O → XTP + H+ + XMP  (cytosol)
   Genes: ruk:A4V00_00475 or rch:RUM_04020 or tth:TT_C1859

55. XTP pyrophosphohydrolase, EC 3.6.1.-, 3.6.1.19, 3.6.1.66
   XTP + H2O → PPi + 2 H+ + XMP  (cytosol)
   Genes: gct:GC56T3_0826 or csan:E3227_07050 or csan:E3227_06190

56. Bis(5'-Nucleosyl)-Tetraphosphatase (Asymmetrical), EC 3.6.1.17
   GppppG + H2O → GTP + H+ + GMP  (cytosol)
   Genes: ruk:A4V00_00475 or rch:RUM_04020 or tth:TT_C1859

57. Adenylokinase, EC 2.7.4.3
   ATP + AMP + H+ ⇌ 2 ADP  (cytosol)
   Genes: csan:E3227_02265

58. 1-(5'-Phosphoribosyl)-5-Amino-4-Imidazolecarboxamide:Pyrophosphate Phosphoribosyltransferase, EC 2.4.2.7
   5-Amino-4-imidazolecarboxyamide + PRPP → AICAR + PPi + H+  (cytosol)
   Genes: syf:Synpcc7942_2454 or csan:E3227_08765

59. GTP diphosphohydrolase (diphosphate-forming), EC 3.6.1.19, 3.6.1.8
   H2O + GTP → PPi + 2 H+ + GMP  (cytosol)
   Genes: gct:GC56T3_0826 or csan:E3227_07050 or csan:E3227_06190

60. APS:ATP adenylyltransferase, EC 2.7.7.53
   ATP + APS → Sulfate + H+ + AppppA  (cytosol)
   Genes: bcv:Bcav_1499

61. P1,P4-Bis(5'-Adenosyl)-Tetraphosphate Adenylohydrolase, EC 3.6.1.17, 3.6.1.61
   AppppA + H2O ⇌ ATP + AMP + H+  (cytosol)
   Genes: ruk:A4V00_00475 or rch:RUM_04020 or tth:TT_C1859

62. ADP:ATP adenylyltransferase, EC 2.7.7.53
   ATP + ADP → Phosphate + H+ + AppppA  (cytosol)
   Genes: bcv:Bcav_1499

63. ATP:IDP phosphotransferase, EC 2.7.4.6
   ATP + IDP ⇌ ADP + ITP  (cytosol)
   Genes: csan:E3227_06570

64. Inosine 5'-triphosphate pyrophosphohydrolase, EC 3.6.1.-, 3.6.1.19, 3.6.1.8
   H2O + ITP → PPi + 2 H+ + IMP  (cytosol)
   Genes: gct:GC56T3_0826 or csan:E3227_07050 or csan:E3227_06190

65. ATP:ADP phosphatransferase
   →
   Genes: csan:E3227_06570 Closed in the default model.

66. Gdp Phosphotransferase, EC 2.7.4.6
   ATP + GDP ⇌ ADP + GTP  (cytosol)
   Genes: csan:E3227_06570

67. Atp:Didp Phosphotransferase, EC 2.7.4.6
   dIDP + ATP ⇌ dITP + ADP  (cytosol)
   Genes: csan:E3227_06570

68. 2'-Deoxyinosine-5'-triphosphate pyrophosphohydrolase, EC 3.6.1.-, 3.6.1.19
   dITP + H2O → dIMP + PPi + 2 H+  (cytosol)
   Genes: gct:GC56T3_0826 or csan:E3227_07050 or csan:E3227_06190

Genes: csan:E3227_08275, csan:E3227_10650, csan:E3227_02060, csan:E3227_02065, cno:NT01CX_0460, mka:MK1600, pfu:PF0285, rub:GBA63_18945, rdn:HMPREF0733_10239, mana:MAMMFC1_02834, tsu:Tresu_2267, mhas:MHAS_02781, gps:C427_1952, psl:Psta_3528, tmai:FVE67_00670, csan:E3227_03060, csan:E3227_04515, aaxa:NCTC10138_00241, csan:E3227_00660, csan:E3227_05285, rru:Rru_A0650, csan:E3227_07920, brk:CWS35_01960, ckl:CKL_1795, aol:S58_11700, pht:BLM14_12880, csan:E3227_05125, rpc:RPC_4017, xau:Xaut_1400, csan:E3227_05130, pra:PALO_01055, csan:E3227_05745, csan:E3227_03745, cov:EKO29_08565, csan:E3227_05490, syf:Synpcc7942_2454, csan:E3227_08765, csan:E3227_05790, csan:E3227_07030, csan:E3227_02825, csan:E3227_07090, ckp:ckrop_0553, mta:Moth_1504, pacr:FXN63_07645, csan:E3227_08770, teh:GKE56_13260, csan:E3227_05735, csan:E3227_07840, csan:E3227_00655, emx:FKV68_21460, bof:FQV39_14950, ter:Tery_3412, csan:E3227_03155, aba:Acid345_2395, arp:NIES39_E02730, fri:FraEuI1c_6737, csan:E3227_01600, csan:E3227_06120, pzi:CWO85_01355, csan:E3227_06110, bana:BARAN1_0251, krs:EQG70_14095, mpal:BO218_08600, bln:Blon_2163, csan:E3227_10920, csan:E3227_02055, csan:E3227_09210, csan:E3227_09185, csan:E3227_05795, ruk:A4V00_00475, rch:RUM_04020, tth:TT_C1859, csan:E3227_02265, pvn:A7sIIA15_03470, csan:E3227_08965, gct:GC56T3_0826, csan:E3227_07050, csan:E3227_06190, bcv:Bcav_1499, opr:Ocepr_0685, csan:E3227_05725, csan:E3227_05280, csan:E3227_01605, csan:E3227_06570